Organism: Chara braunii
Source: MapMan bin assignment (PLAZA 5.0)

Basal transcription factor (5):
CBR_g17821 CBR_g17823 CBR_g29684 CBR_g4446 CBR_g9143

Transcription factor (7):
CBR_g51013, CBR_g4822, CBR_g45638, CBR_g48540, CBR_g19873, CBR_g26328, CBR_g20999

MapMan bin: RNA biosynthesis > organelle machinery > transcriptional regulation
Identifier: 15.6.2
Parent bin: RNA biosynthesis > organelle machinery
Child terms with annotated genes: RNA biosynthesis > organelle machinery > transcriptional regulation > basal transcription factor (Sigma) (5); RNA biosynthesis > organelle machinery > transcriptional regulation > transcription factor (mTERF) (7)
